(R)-mevalonate biosynthesis in Theobroma umbraticum

Class: Metabolic intermediate biosynthesis. Proteins placed by automatic annotation (unreviewed entries).

Sub-pathway: (R)-mevalonate from acetyl-CoA
Step 2 of 3: hydroxymethylglutaryl-CoA synthase (EC 2.3.3.10). Genes: LOC110421871 (A0A6J1AY18), LOC110425728 (A0A6J1BAB2)
  acetoacetyl-CoA + acetyl-CoA + H2O = (3S)-3-hydroxy-3-methylglutaryl-CoA + CoA + H(+) [RHEA:10188]
Step 3 of 3: hydroxymethylglutaryl-CoA reductase (NADPH) (EC 1.1.1.34). Genes: LOC110415487 (A0A6J1A6S2)
  (R)-mevalonate + 2 NADP(+) + CoA = (3S)-3-hydroxy-3-methylglutaryl-CoA + 2 NADPH + 2 H(+) [RHEA:15989]

Not placed at a step:
Other members. Genes: LOC110410021 (A0A6J0ZK24)
